RNA polymerase in Spiroplasma chrysopicola DF-1

Genome GCF_000400935.1 (Mycoplasmota); 5 of 16 orthologous groups present.

- RpoA, DNA-directed RNA polymerase, alpha subunit/40 kD subunit (COG0202): SCHRY_RS01115 (WP_016338631.1, 317 aa)
- RpoB, DNA-directed RNA polymerase, beta subunit/140 kD subunit (COG0085): SCHRY_RS00235 (WP_016338461.1, 1292 aa)
- RpoC, DNA-directed RNA polymerase, beta' subunit/160 kD subunit (COG0086): SCHRY_RS00240 (WP_016338462.1, 1250 aa)
- RpoD, DNA-directed RNA polymerase, sigma subunit (sigma70/sigma32) (COG0568): SCHRY_RS01670 (WP_016338741.1, 442 aa)
- RpoE, DNA-directed RNA polymerase, delta subunit (COG3343): SCHRY_RS00820 (WP_016338574.1, 177 aa)
Not found in this genome: RpoE (COG1595), RpoEps (COG5503), RpoF (COG1460), RpoN (COG1508), RpoZ (COG1758), FliA (COG1191), RPB5 (COG2012), RPB7 (COG1095), RPB9 (COG1594), RPB11 (COG1761), RPC10 (COG1996)
